A KEGG organism pathway
Organism: Dickeya poaceiphila (Prokaryotes > Bacteria > Enterobacteria > Dickeya)
Projected from a reference pathway through KEGG orthologs, so not all of it need apply to this organism.

Reactions:
- L-Tryptophan => Indole. L-Tryptophan + H2O <=> Indole + Pyruvate + Ammonia (R00673, EC 4.1.99.1). Catalysed by tryptophanase: tnaA (Dpoa569_000581).
- 3-Hydroxyanthranilate => Cinnavalininate. 2 3-Hydroxyanthranilate + 4 Oxygen <=> Cinnavalininate + 2 Superoxide + 2 Hydrogen peroxide + 2 H+ (R02670, EC 1.11.1.21, 1.11.1.6). Catalysed by catalase: Dpoa569_003083; catalase-peroxidase: katG (Dpoa569_002429).
- 2-Oxoadipate => Glutaryl-CoA. 2-Oxoadipate + CoA + NAD+ <=> Glutaryl-CoA + CO2 + NADH + H+ (R01933, EC 1.2.1.-). Catalysed by dihydrolipoyl dehydrogenase: lpdA (Dpoa569_000629); 2-oxoglutarate dehydrogenase E2 component (dihydrolipoamide succinyltransferase): odhB (Dpoa569_002537).
- Crotonoyl-CoA => (S)-3-Hydroxybutanoyl-CoA. (S)-3-Hydroxybutanoyl-CoA <=> Crotonoyl-CoA + H2O (R03026, EC 4.2.1.17). Catalysed by 3-hydroxyacyl-CoA dehydrogenase / enoyl-CoA hydratase / 3-hydroxybutyryl-CoA epimerase: fadJ (Dpoa569_001094); 3-hydroxyacyl-CoA dehydrogenase / enoyl-CoA hydratase / 3-hydroxybutyryl-CoA epimerase / enoyl-CoA isomerase: fadB (Dpoa569_003719).
- (S)-3-Hydroxybutanoyl-CoA => Acetoacetyl-CoA. (S)-3-Hydroxybutanoyl-CoA + NAD+ <=> Acetoacetyl-CoA + NADH + H+ (R01975, EC 1.1.1.35). Catalysed by 3-hydroxyacyl-CoA dehydrogenase / enoyl-CoA hydratase / 3-hydroxybutyryl-CoA epimerase: fadJ; 3-hydroxyacyl-CoA dehydrogenase / enoyl-CoA hydratase / 3-hydroxybutyryl-CoA epimerase / enoyl-CoA isomerase: fadB.

Name of this pathway: Tryptophan metabolism - Dickeya poaceiphila
KEGG pathway dic00380
Class: Metabolism > Amino acid metabolism
